A KEGG organism pathway
Organism: Capnocytophaga sputigena (Prokaryotes > Bacteria > Bacteroidota > Capnocytophaga)
Projected from a reference pathway through KEGG orthologs, so not all of it need apply to this organism.
Only part of this genome's gene assignments is listed here.

[Reactions]
* L-Histidine => Urocanate. L-Histidine <=> Urocanate + Ammonia (R01168, EC 4.3.1.3). Catalysed by histidine ammonia-lyase: CGC55_07425, CGC55_10020.

This pathway is Histidine metabolism - Capnocytophaga sputigena.
KEGG pathway cspu00340
Class: Metabolism > Amino acid metabolism
